Fatty acid biosynthesis in Gordonia bronchialis DSM 43247

Class: Lipid metabolism. Proteins placed by automatic annotation (unreviewed entries).

Member: beta-ketoacyl-[acyl-carrier-protein] synthase III (EC 2.3.1.180). Genes: fabH (Gbro_1530, D0L720)
  malonyl-[ACP] + acetyl-CoA + H(+) = 3-oxobutanoyl-[ACP] + CO2 + CoA [RHEA:12080]
Other members. Genes: acpP (Gbro_3122, D0LBU1)
